Menaquinone biosynthesis in Thalassolituus oleivorans MIL-1

Genome GCF_000355675.1 (Gammaproteobacteria); 5 of 12 orthologous groups present.

- MenH, 2-succinyl-6-hydroxy-2,4-cyclohexadiene-1-carboxylate synthase (COG0596; EC 4.2.99.20): TOL_RS00115 (WP_015485217.1, 310 aa), TOL_RS01645 (WP_015485523.1, 288 aa), TOL_RS02150 (WP_041588370.1, 288 aa), TOL_RS04375 (WP_015486079.1, 319 aa), TOL_RS05375 (WP_025265955.1, 341 aa), TOL_RS06020 (WP_015486411.1, 323 aa), TOL_RS07555 (WP_015486726.1, 249 aa), TOL_RS07595 (WP_015486734.1, 295 aa), TOL_RS07830 (WP_015486783.1, 289 aa), TOL_RS08780 (WP_015486967.1, 289 aa), TOL_RS08785 (WP_015486968.1, 261 aa), TOL_RS09100 (WP_015487027.1, 421 aa), TOL_RS12655 (WP_015487736.1, 287 aa), TOL_RS15270 (WP_015488269.1, 297 aa), TOL_RS15280 (WP_015488272.1, 320 aa), TOL_RS17600 (WP_015488730.1, 293 aa)
  5-enolpyruvoyl-6-hydroxy-2-succinyl-cyclohex-3-ene-1-carboxylate = (1R,6R)-6-hydroxy-2-succinyl-cyclohexa-2,4-diene-1-carboxylate + pyruvate
- MenE/FadK, O-succinylbenzoic acid-CoA ligase (COG0318; EC 6.2.1.26): TOL_RS02545 (WP_015485703.1, 543 aa), TOL_RS07745 (WP_015486765.1, 559 aa), TOL_RS09825 (WP_015487167.1, 576 aa), TOL_RS10400 (WP_144055358.1, 608 aa), TOL_RS10655 (WP_015487330.1, 478 aa), TOL_RS17125 (WP_015488630.1, 551 aa), TOL_RS17820 (WP_015488775.1, 481 aa)
  2-succinylbenzoate + ATP + CoA = 2-succinylbenzoyl-CoA + AMP + diphosphate
- FadM, 1,4-dihydroxy-2-naphthoyl-CoA hydrolase (COG0824; EC 3.1.2.28): TOL_RS03625 (WP_015485921.1, 174 aa), TOL_RS07580 (WP_015486731.1, 138 aa), TOL_RS10330 (WP_015487268.1, 146 aa), TOL_RS10370 (WP_015487276.1, 149 aa), TOL_RS12765 (WP_015487759.1, 131 aa), TOL_RS13370 (WP_015487882.1, 146 aa), TOL_RS14565 (WP_015488124.1, 152 aa), TOL_RS18240 (WP_015486423.1, 184 aa)
  1,4-dihydroxy-2-naphthoyl-CoA + H2O = 1,4-dihydroxy-2-naphthoate + CoA + H(+)
- MenA, 1,4-dihydroxy-2-naphthoate polyprenyltransferase (COG1575; EC 2.5.1.74): TOL_RS01115 (WP_015485419.1, 293 aa)
  an all-trans-polyprenyl diphosphate + 1,4-dihydroxy-2-naphthoate + H(+) = a 2-demethylmenaquinol + CO2 + diphosphate
- Add, 6-amino-6-deoxyfutalosine deaminase (COG1816; EC 3.5.4.40): TOL_RS11680 (WP_144055367.1, 346 aa), TOL_RS15885 (WP_015488388.1, 483 aa)
  6-amino-6-deoxyfutalosine + H2O + H(+) = futalosine + NH4(+)
Not found in this genome: MenF (COG1169), MenD (COG1165), MenC (COG1441), MenB (COG0447), MqnA (COG1427), MtnN (COG0775), MqnD (COG2107)
